UMP biosynthesis via de novo pathway in Ophiocordyceps unilateralis

Class: Pyrimidine metabolism. Proteins placed by automatic annotation (unreviewed entries).

Sub-pathway: (S)-dihydroorotate from bicarbonate
Step 2 of 3: aspartate carbamoyltransferase (EC 2.1.3.2); carbamoyl-phosphate synthase (glutamine-hydrolyzing) (EC 6.3.5.5); carbamoyl-phosphate synthase (ammonia) (EC 6.3.4.16); glutaminase (EC 3.5.1.2). Genes: XA68_16891 (A0A2A9P5Q9)
  carbamoyl phosphate + L-aspartate = N-carbamoyl-L-aspartate + phosphate + H(+) [RHEA:20013]
  hydrogencarbonate + L-glutamine + 2 ATP + H2O = carbamoyl phosphate + L-glutamate + 2 ADP + phosphate + 2 H(+) [RHEA:18633]
  hydrogencarbonate + NH4(+) + 2 ATP = carbamoyl phosphate + 2 ADP + phosphate + 2 H(+) [RHEA:18029]
  L-glutamine + H2O = L-glutamate + NH4(+) [RHEA:15889]

Sub-pathway: UMP from orotate
Step 1 of 2: orotate phosphoribosyltransferase (EC 2.4.2.10). Genes: XA68_16979 (A0A2A9PL58)
  orotidine 5'-phosphate + diphosphate = orotate + 5-phospho-alpha-D-ribose 1-diphosphate [RHEA:10380]

Not placed at a step:
Other members. Genes: XA68_10143 (A0A2A9PHS3), XA68_16577 (A0A2A9PKE0)
